Vancomycin resistance - Clavibacter sepedonicus
KEGG pathway cms01502
Organism: Clavibacter sepedonicus (Prokaryotes > Bacteria > Actinomycetota > Clavibacter)
Derived from the reference map by orthology, which does not show that the pathway is active here.
Class: Human Diseases > Drug resistance: antimicrobial

Vancomycin (VCM) is a glycopeptide antibiotic agent that inhibits the synthesis of peptidolgycan in the production of bacterial cell walls. It is active in most Gram-positive bacteria and acts by binding to the D-Ala-D-Ala C-terminus of pentapeptide, thus blocking the addition of subunits to the peptidoglycan backbone. The resistance to VCM was first described among enterococci in the late 1980s in Europe. Subsequently, vancomycin-resistant enteococci (VRE) have been observed in many countries. The genes encoding resistance are carried on plasmids that can tranfer themselves from cell to cell and on tranponsons that can jump from plamids to the chromosome. Up to now, at least six resistance operon types are characterized, namely VanA, VanB, VanC, VanD, VanE and VanG. The VanA and VanB operons are detected on plasmids or in the chromosome, whereas the rest are found in the chromosome. In addition, Streptomyces, which is non-pathogenic, non-glycopeptide-producing actinomycete, also shows high-level resistance to VCM. In Streptomyces, novel genes (vanK and vanJ) are characterized with no counterparts found in the resistance clusters of pathogenic bacteria. The expression of vancomycin resistance pathway is induced by the VanS-VanR two component system, and D-Ala-D-Lac or D-Ala-D-Ser dipsipeptides are formed in place of D-Ala-D-Ala dipeptide. Thus, VCM cannot bind to pentadepsipeptide[D-Lac] or pentadepsipeptide[D-Ser]. The D-Ala-D-Lac variation shows high levels of resistance to VCM, especially in VanA type, wheras the D-Ala-D-Ser variation shows low levels of resistance. The modified pepidoglycan can interact with cross-linking enzymes (PBPs), thus cell wall is successfully formed.

Genes:
* mraY (CMS1370): phospho-N-acetylmuramoyl-pentapeptide-transferase [K01000; EC 2.7.8.13]
* alr (CMS0520): alanine racemase [K01775; EC 5.1.1.1]
* alr* (CMS0521): putative alanine racemase fusion protein [K01775; EC 5.1.1.1]
* CMS0834: D-alanine--D-alanine ligase [K01921; EC 6.3.2.4]
* ddl (CMS2047): D-alanine-D-alanine ligase [K01921; EC 6.3.2.4]
* ddlB (CMS3106): D-alanine--D-alanine ligase B [K01921; EC 6.3.2.4]
* murF (CMS1369): UDP-N-acetylmuramoylalanyl-D-glutamyl-2,6-diaminopimelate-D-alanyl-alanyl ligase [K01929; EC 6.3.2.10]
* murG (CMS1373): UDP-N-acetylglucosamine-N-acetylmuramyl-(pentapeptide) pyrophosphoryl-undecaprenol N-acetylglucosamine transferase [K02563; EC 2.4.1.227]
